# Protein homeostasis > ubiquitin-proteasome system > ubiquitin-fold protein conjugation > ubiquitin conjugation (ubiquitylation)

Organism: Marchantia polymorpha
Source: MapMan bin assignment (PLAZA 5.0)

Protein homeostasis > ubiquitin-proteasome system > ubiquitin-fold protein conjugation > ubiquitin conjugation (ubiquitylation) > ubiquitin-fold protein (UBQ) (5):
Mapoly0024s0072, Mapoly0034s0121, Mapoly0080s0025, Mapoly0080s0026, Mapoly0094s0010

Protein homeostasis > ubiquitin-proteasome system > ubiquitin-fold protein conjugation > ubiquitin conjugation (ubiquitylation) > ubiquitin-activating E1 protein (UBA) (2):
Mapoly0119s0054, Mapoly0146s0008

Protein homeostasis > ubiquitin-proteasome system > ubiquitin-fold protein conjugation > ubiquitin conjugation (ubiquitylation) > ubiquitin-conjugating E2 protein (UBC) (9):
- Mapoly0030s0130
- Mapoly0002s0227
- Mapoly0008s0153
- Mapoly0151s0035
- Mapoly0161s0018
- Mapoly0041s0074
- Mapoly0062s0003
- Mapoly0103s0047
- Mapoly0127s0049

Protein homeostasis > ubiquitin-proteasome system > ubiquitin-fold protein conjugation > ubiquitin conjugation (ubiquitylation) > ubiquitin-ligase E3 activities (77):
- Mapoly0001s0138
- Mapoly0001s0307
- Mapoly0002s0144
- Mapoly0002s0161
- Mapoly0002s0200
- Mapoly0003s0114
- Mapoly0003s0116
- Mapoly0004s0029
- Mapoly0004s0157
- Mapoly0006s0136
- Mapoly0006s0194
- Mapoly0007s0036
- Mapoly0007s0290
- Mapoly0008s0036
- Mapoly0009s0167
- Mapoly0010s0070
- Mapoly0011s0187
- Mapoly0014s0075
- Mapoly0014s0078
- Mapoly0018s0021
- Mapoly0021s0064
- Mapoly0021s0149
- Mapoly0023s0151
- Mapoly0028s0067
- Mapoly0028s0069
- Mapoly0028s0070
- Mapoly0031s0068
- Mapoly0035s0133
- Mapoly0036s0010
- Mapoly0036s0132
- Mapoly0037s0024
- Mapoly0039s0011
- Mapoly0042s0028
- Mapoly0044s0014
- Mapoly0046s0020
- Mapoly0046s0024
- Mapoly0057s0068
- Mapoly0058s0100
- Mapoly0059s0051
- Mapoly0061s0046
- Mapoly0063s0084
- Mapoly0064s0045
- Mapoly0065s0003
- Mapoly0065s0060
- Mapoly0067s0019
- Mapoly0073s0013
- Mapoly0074s0071
- Mapoly0079s0072
- Mapoly0082s0047
- Mapoly0088s0076
- Mapoly0090s0059
- Mapoly0092s0051
- Mapoly0093s0076
- Mapoly0106s0038
- Mapoly0111s0008
- Mapoly0111s0022
- Mapoly0115s0019
- Mapoly0117s0025
- Mapoly0118s0020
- Mapoly0124s0022
- Mapoly0139s0018
- Mapoly0140s0005
- Mapoly0141s0003
- Mapoly0148s0003
- Mapoly0148s0018
- Mapoly0149s0027
- Mapoly0151s0032
- Mapoly0160s0017
- Mapoly0170s0034
- Mapoly0170s0038
- Mapoly0187s0012
- Mapoly0252s0001
- Mapoly0259s0001
- Mapoly3064s0001
- MapolyY_A0004
- MapolyY_A0053
- MapolyY_B0002

Protein homeostasis > ubiquitin-proteasome system > ubiquitin-fold protein conjugation > ubiquitin conjugation (ubiquitylation) > polyubiquitination (4):
Mapoly0077s0013, Mapoly0115s0013, Mapoly0170s0034, Mapoly0170s0038

Protein homeostasis > ubiquitin-proteasome system > ubiquitin-fold protein conjugation > ubiquitin conjugation (ubiquitylation) > ubiquitin receptor regulatory protein (DA1) (1):
Mapoly0064s0092

Identifier: 19.2.2.1
Parent bin: Protein homeostasis > ubiquitin-proteasome system > ubiquitin-fold protein conjugation
Child terms with annotated genes: Protein homeostasis > ubiquitin-proteasome system > ubiquitin-fold protein conjugation > ubiquitin conjugation (ubiquitylation) > ubiquitin-fold protein (UBQ) (5); Protein homeostasis > ubiquitin-proteasome system > ubiquitin-fold protein conjugation > ubiquitin conjugation (ubiquitylation) > ubiquitin-activating E1 protein (UBA) (2); Protein homeostasis > ubiquitin-proteasome system > ubiquitin-fold protein conjugation > ubiquitin conjugation (ubiquitylation) > ubiquitin-conjugating E2 protein (UBC) (9); Protein homeostasis > ubiquitin-proteasome system > ubiquitin-fold protein conjugation > ubiquitin conjugation (ubiquitylation) > ubiquitin-ligase E3 activities (77); Protein homeostasis > ubiquitin-proteasome system > ubiquitin-fold protein conjugation > ubiquitin conjugation (ubiquitylation) > polyubiquitination (4); Protein homeostasis > ubiquitin-proteasome system > ubiquitin-fold protein conjugation > ubiquitin conjugation (ubiquitylation) > ubiquitin receptor regulatory protein (DA1) (1)
